Isoprenoid biosynthesis in Ferruginibacter albus KIS38-8

Genome GCF_020042285.1 (Bacteroidota); 9 of 18 orthologous groups present.

- GpsA, Glycerol-3-phosphate dehydrogenase (COG0240; EC 1.1.1.94): K9M53_RS14080 (WP_224016031.1, 348 aa)
  (1) sn-glycerol 3-phosphate + NAD(+) = dihydroxyacetone phosphate + NADH + H(+). (2) sn-glycerol 3-phosphate + NADP(+) = dihydroxyacetone phosphate + NADPH + H(+)
- Idi, Isopentenyldiphosphate isomerase (COG1443; EC 5.3.3.2): K9M53_RS11630 (WP_224015036.1, 172 aa)
  isopentenyl diphosphate = dimethylallyl diphosphate
- Dxr, 1-deoxy-D-xylulose 5-phosphate reductoisomerase (COG0743; EC 1.1.1.267): K9M53_RS11730 (WP_224015075.1, 385 aa)
  2-C-methyl-D-erythritol 4-phosphate + NADP(+) = 1-deoxy-D-xylulose 5-phosphate + NADPH + H(+)
- IspA, Geranylgeranyl pyrophosphate synthase (COG0142; EC 2.5.1.10): K9M53_RS02975 (WP_224017846.1, 320 aa), K9M53_RS08085 (WP_224019125.1, 321 aa)
  isopentenyl diphosphate + (2E)-geranyl diphosphate = (2E,6E)-farnesyl diphosphate + diphosphate
- IspD, 2-C-methyl-D-erythritol 4-phosphate cytidylyltransferase (COG1211; EC 2.7.7.60): K9M53_RS09515 (WP_224014197.1, 223 aa)
  2-C-methyl-D-erythritol 4-phosphate + CTP + H(+) = 4-CDP-2-C-methyl-D-erythritol + diphosphate
- IspE, 4-diphosphocytidyl-2-C-methyl-D-erythritol 2-phosphate synthase (COG1947; EC 2.7.1.148): K9M53_RS05690 (WP_224018659.1, 274 aa)
  4-CDP-2-C-methyl-D-erythritol + ATP = 4-CDP-2-C-methyl-D-erythritol 2-phosphate + ADP + H(+)
- IspF, 2-C-methyl-D-erythritol 2,4-cyclodiphosphate synthase (COG0245; EC 4.6.1.12): K9M53_RS12550 (WP_224015385.1, 158 aa)
  4-CDP-2-C-methyl-D-erythritol 2-phosphate = 2-C-methyl-D-erythritol 2,4-cyclic diphosphate + CMP
- IspG, 4-hydroxy-3-methylbut-2-enyl diphosphate synthase IspG/GcpE (COG0821; EC 1.17.7.1;EC 1.17.7.3): K9M53_RS14420 (WP_224016197.1, 664 aa)
  (2E)-4-hydroxy-3-methylbut-2-enyl diphosphate + 2 oxidized [2Fe-2S]-[ferredoxin] + H2O = 2-C-methyl-D-erythritol 2,4-cyclic diphosphate + 2 reduced [2Fe-2S]-[ferredoxin] + H(+); (2E)-4-hydroxy-3-methylbut-2-enyl diphosphate + oxidized [flavodoxin] + H2O + 2 H(+) = 2-C-methyl-D-erythritol 2,4-cyclic diphosphate + reduced [flavodoxin]
- IspH, 4-Hydroxy-3-methylbut-2-enyl diphosphate reductase IspH (COG0761; EC 1.17.7.4): K9M53_RS10915 (WP_224014772.1, 410 aa)
  (1) isopentenyl diphosphate + 2 oxidized [2Fe-2S]-[ferredoxin] + H2O = (2E)-4-hydroxy-3-methylbut-2-enyl diphosphate + 2 reduced [2Fe-2S]-[ferredoxin] + 2 H(+). (2) dimethylallyl diphosphate + 2 oxidized [2Fe-2S]-[ferredoxin] + H2O = (2E)-4-hydroxy-3-methylbut-2-enyl diphosphate + 2 reduced [2Fe-2S]-[ferredoxin] + 2 H(+)
Not found in this genome: GlpA (COG0578), DAK1 (COG2376), GldA (COG0371), PksG (COG3425), HMG1 (COG1257), ERG12 (COG1577), ERG8 (COG3890), MVD1 (COG3407), LldD (COG1304)
